(E,E)-4,8,12-trimethyltrideca-1,3,7,11-tetraene biosynthesis

Organism: Oryza sativa japonica
Source: OryzaCyc PMN 17 (computationally predicted pathway/genome database)

Identifier: PWY-6668
Pathway class: Terpenoid Biosynthesis
References: PMID 11710601, 21088219

Summary:
Supporting evidence for this pathway in Oryza sativa Japonica Group: Enzyme(s) that catalyzes one or more of the key reactions in this pathway were predicted in Oryza sativa Japonica Group. Summary from MetaCyc: General Background (3E,7E)-4,8,12-trimethyltrideca-1,3,7,11-tetraene (TMTT) is a volatile homoterpene implicated in attracting pollinators or defending against heribivores in many plant species including Phaseolus lunatus (lima bean), Arabidopsis thaliana, and Solanum lycopersicum (tomato)" [PMID 18842097, 21088219, 10952311, 16786318, 11710601]. In some cases, this volatile compound can participate in tritrophic interactions. For example, in Arabidopsis thaliana leaf damage by the specialist herbivore pest Pieris rapae can lead to TMTT production which then attracts the parasitoid wasp Cotesia rubecula to feed on Pieris rapae larvae and to reduce herbivore-induced damage [PMID 11710601]. About This Pathway The GGPP isoprenoid precursor to this pathway is first acted on by a terpene synthase to form (6E,10E)-geranyllinalool. TMTT is synthesized next through the activity of a cytochrome p450 monooxygenase, but, the exact mechanism of enzyme action is still being investigated. For instance, it is possible that CYP82G1, a p450 enzyme from Arabidopsis, may promote the direct transformation of (6E,10E)-geranyllinalool to TMTT with the concomittant release of but-3-en-2-one as depicted in this pathway diagram. However, this reaction is labeled a "hypothetical" because the formation of but-3-en-2-one has not been detected in yeast overexpressing CYP82G1. It is also possible that a two-step conversion may occur that includes the formation of intermediate C-18 compound (E,E)-farnesylacetone, but this intermediate has also not been observed in yeast studies using CYP82G1 nor did it act as a good substrate for that enzyme [PMID 21088219]. However, (E,E)-farnesylacetone has been detected to exist in numerous plant species such as Commiphora parvifolia and Salvia hierosolymitana [PMID 20335939, 19935471]. Several researchers have examined this (6E,10E)-geranyllinalool to TMTT chemical conversion in different plants (see refs in [PMID 21088219]), but further work will be required to clarify the exact manner in which the final step of this pathway is executed. Several lines of evidence suggest that multiple layers of regulation contribute to the control of CYP82G1 and the biosynthesis of TMTT. For example, GES and CYP82G1 both have increased transcript levels in response to treatment with a fungal peptide elicitor [PMID 21088219]. Also, interestingly, mutants that lack CYP82G1 fail to make TMTT but do not accumulate its precursor (6E,10E)-geranyllinalool suggesting that some sort of feedback inhibition may control the flux into this pathway [PMID 21088219]. In addition, TMTT production depends, in an unknown way, on the jasmonate-signalling associated F-box protein COI1 [PMID 21088219].

Steps:
1. geranylgeranyl pyrophosphate + H2O => (6E,10E)-geranyllinalool + pyrophosphate (EC 4.2.3.144; RXN-10441)
   no enzyme is linked to this step in the database
2. (6E,10E)-geranyllinalool + Red-NADPH-Hemoprotein-Reductases + dioxygen => (3E,7E)-4,8,12-trimethyltrideca-1,3,7,11-tetraene + but-3-en-2-one + Ox-NADPH-Hemoprotein-Reductases + H2O (EC 1.14.14.58; RXN-8620)
   enzyme: trimethyltridecatetraene synthase, encoded by Os08g0499700, Os09g0441100, Os09g0441700, Os03g0650200, Os09g0264051, Os09g0263933, Os08g0456200, Os06g0204100, Os09g0441625, Os09g0441600, Os02g0503100, Os09g0264400, Os09g0441400, Os07g0594966

Genes (14): Os08g0499700, Os09g0441100, Os09g0441700, Os03g0650200, Os09g0264051, Os09g0263933, Os08g0456200, Os06g0204100, Os09g0441625, Os09g0441600, Os02g0503100, Os09g0264400, Os09g0441400, Os07g0594966
